L-threonine biosynthesis in Desulfovibrio intestinalis

Class: Amino-acid biosynthesis. Proteins placed by automatic annotation (unreviewed entries).

Sub-pathway: L-threonine from L-aspartate
Step 1 of 5: aspartate kinase (EC 2.7.2.4). Genes: HNQ38_001924 (A0A7W8FEI2)
  L-aspartate + ATP = 4-phospho-L-aspartate + ADP [RHEA:23776]
Step 2 of 5: aspartate-semialdehyde dehydrogenase (EC 1.2.1.11). Genes: asd (HNQ38_002255, A0A7W8C482)
  L-aspartate 4-semialdehyde + phosphate + NADP(+) = 4-phospho-L-aspartate + NADPH + H(+) [RHEA:24284]
Step 3 of 5: homoserine dehydrogenase (EC 1.1.1.3). Genes: HNQ38_002722 (A0A7W8FH52)
  L-homoserine + NADP(+) = L-aspartate 4-semialdehyde + NADPH + H(+) [RHEA:15761]
